# SPATA17
Organism: Homo sapiens
Evidence: text mining, prediction, high-throughput screens or automatic expansion of pathway diagrams; not curated as such by hand
Identifier: Q96L03
Protein name: Spermatogenesis-associated protein 17

Text-mined or predicted regulation:
1. Transcription factors without a cited paper, each regulates transcription of SPATA17: AHR, NCOA1, NCOA3, SNAPC4, ZNF217 [ReMap, DoRothEA confidence D]; CTCF, ETS1, FOXA1, GATA3, STAT1, TFAP2C [PAZAR, DoRothEA confidence D]